Glutamine biosynthesis in Staphylococcus epidermidis ATCC 12228

Genome GCF_000007645.1 (Bacilli); 6 of 6 orthologous groups present.

- GdhA, Glutamate dehydrogenase (COG0334; EC 1.4.1.2;EC 1.4.1.4): SE_RS03050 (WP_001831995.1, 414 aa)
  L-glutamate + NAD(+) + H2O = 2-oxoglutarate + NH4(+) + NADH + H(+); L-glutamate + NADP(+) + H2O = 2-oxoglutarate + NH4(+) + NADPH + H(+)
- GlnA, Glutamine synthetase (COG0174; EC 6.3.1.2): SE_RS04665 (WP_001829492.1, 446 aa)
  L-glutamate + NH4(+) + ATP = L-glutamine + ADP + phosphate + H(+)
- GltB1, Glutamate synthase domain 1 (COG0067; EC 1.4.1.13): SE_RS11300 (WP_002485224.1, 1498 aa)
  2 L-glutamate + NADP(+) = L-glutamine + 2-oxoglutarate + NADPH + H(+)
- GltB2, Glutamate synthase domain 2 (COG0069; EC 1.4.1.13): SE_RS09890 (WP_002484956.1, 525 aa), SE_RS11300 (WP_002485224.1, 1498 aa)
  2 L-glutamate + NADP(+) = L-glutamine + 2-oxoglutarate + NADPH + H(+)
- GltB3, Glutamate synthase domain 3 (COG0070; EC 1.4.1.13): SE_RS11300 (WP_002485224.1, 1498 aa)
  2 L-glutamate + NADP(+) = L-glutamine + 2-oxoglutarate + NADPH + H(+)
- GltD, NADPH-dependent glutamate synthase small chain (COG0493; EC 1.4.1.13): SE_RS11295 (WP_001829340.1, 487 aa)
  2 L-glutamate + NADP(+) = L-glutamine + 2-oxoglutarate + NADPH + H(+)
